L-phenylalanine biosynthesis in Lentibacillus amyloliquefaciens

Class: Amino-acid biosynthesis. Proteins placed by automatic annotation (unreviewed entries).

Sub-pathway: phenylpyruvate from prephenate
Step 1 of 1: prephenate dehydratase (EC 4.2.1.51). Genes: pheA (AOX59_05995, A0A0U4FKB1)
  prephenate + H(+) = 3-phenylpyruvate + CO2 + H2O [RHEA:21648]
